Protoheme biosynthesis in Streptomyces mesophilus

Class: Porphyrin-containing compound metabolism. Proteins placed by automatic annotation (unreviewed entries).

Member: coproporphyrinogen III oxidase (coproporphyrin-forming) (EC 1.3.3.15). Genes: hemG (G6045_16120, A0A6G4XIW7), hemG (G6045_40450, A0A6G4XXB7)
  coproporphyrinogen III + 3 O2 = coproporphyrin III + 3 H2O2 [RHEA:43436]
Member: coproporphyrin ferrochelatase (EC 4.99.1.9). Genes: cpfC (G6045_32485, A0A6G4XRX0)
  Fe-coproporphyrin III + 2 H(+) = coproporphyrin III + Fe(2+) [RHEA:49572]
